Organism: Utricularia gibba
Source: MapMan bin assignment (PLAZA 5.0)

Genes assigned to this bin (1):
- unitig_744.g24627

MapMan bin: Protein translocation > chloroplast > inner envelope Sec2 post-import insertion system > component SecY2
Identifier: 23.1.4.2
Parent bin: Protein translocation > chloroplast > inner envelope Sec2 post-import insertion system
